# D-Amino acid metabolism - Candidatus Endoriftia persephonae
KEGG pathway eps00470
Organism: Candidatus Endoriftia persephonae (Prokaryotes > Bacteria > other Gammaproteobacteria > Endoriftia)
Derived from the reference map by orthology, which does not show that the pathway is active here.
Class: Metabolism > Metabolism of other amino acids

Reactions:
- L-Alanine <=> D-Alanine (R00401, EC 5.1.1.1). Catalysed by alanine racemase: alr (L0Y14_11045).
- D-Alanine => D-Alanyl-D-alanine. ATP + 2 D-Alanine <=> ADP + Orthophosphate + D-Alanyl-D-alanine (R01150, EC 6.3.2.4). Catalysed by D-alanine-D-alanine ligase: L0Y14_04250.
- D-Glutamate => UDP-N-acetylmuramoyl-L-alanyl-D-glutamate. ATP + UDP-N-acetylmuramoyl-L-alanine + D-Glutamate <=> ADP + Orthophosphate + UDP-N-acetylmuramoyl-L-alanyl-D-glutamate (R02783, EC 6.3.2.9). Catalysed by UDP-N-acetylmuramoylalanine--D-glutamate ligase: murD (L0Y14_04225).
- L-Glutamate <=> D-Glutamate (R00260, EC 5.1.1.3). Catalysed by glutamate racemase: murI (L0Y14_10310).
- LL-2,6-Diaminoheptanedioate <=> meso-2,6-Diaminoheptanedioate (R02735, EC 5.1.1.7). Catalysed by diaminopimelate epimerase: dapF (L0Y14_00330).
- meso-2,6-Diaminoheptanedioate => L-Lysine. meso-2,6-Diaminoheptanedioate <=> L-Lysine + CO2 (R00451, EC 4.1.1.20). Catalysed by diaminopimelate decarboxylase: lysA (L0Y14_00345), L0Y14_05360.

Compounds on the reference map, across all species:
Pyruvate; L-Glutamate; 2-Oxoglutarate; Oxaloacetate; Glycine; L-Alanine; L-Lysine; L-Aspartate; L-Arginine; L-Glutamine; L-Serine; L-Methionine; L-Ornithine; L-Phenylalanine; Acetaldehyde; L-Cysteine; D-Alanine; Putrescine; L-Histidine; L-Proline; Phenylpyruvate; L-Threonine; D-Glutamate; D-Aspartate; 5-Aminopentanoate; 2,5-Dioxopentanoate; D-Ornithine; N-Acetyl-L-glutamate; LL-2,6-Diaminoheptanedioate; meso-2,6-Diaminoheptanedioate; UDP-N-acetylmuramoyl-L-alanyl-D-glutamate; D-Lysine; D-Serine; D-Proline; D-Arginine; D-Cysteine; D-Glutamine; D-Threonine; D-Methionine; D-Alanyl-D-alanine; 5-Amino-2-oxopentanoic acid; Hydroxyproline; 4-Methylthio-2-oxobutanoic acid; Bacitracin; Cadaverine; D-Lombricine; 5-Oxo-D-proline; D-Phenylalanine; N-Phospho-D-lombricine; 6-Amino-2-oxohexanoate; 2-Amino-4-oxopentanoic acid; cis-4-Hydroxy-D-proline; 1-Pyrroline-2-carboxylate; 5-Guanidino-2-oxopentanoate; 5-D-Glutamyl-D-glutamyl-peptide; (2R,4S)-2,4-Diaminopentanoate; O-D-Alanyl-poly(ribitol phosphate); 1-Pyrroline-4-hydroxy-2-carboxylate; D-Alanyl-alanyl-poly(glycerolphosphate); (2R,5S)-2,5-Diaminohexanoate; N-Acetyl-D-phenylalanine; 2-Amino-5-oxohexanoate; Linatine; 2-Oxo-4-hydroxy-5-aminovalerate; Pyrrole-2-carboxylate; D-Histidine; Staphylopine; (2S)-2-Amino-4-{[(1R)-1-carboxy-2-(1H-imidazol-4-yl)ethyl]amino}butanoate; N-Acetyl-D-glutamate

Related pathways:
- Glycolysis / Gluconeogenesis; Citrate cycle (TCA cycle); Alanine, aspartate and glutamate metabolism; Glycine, serine and threonine metabolism; Cysteine and methionine metabolism; Lysine biosynthesis; Lysine degradation; Arginine and proline metabolism; Histidine metabolism; Phenylalanine metabolism; Peptidoglycan biosynthesis; Pyruvate metabolism
